# Aminobenzoate degradation - Candidatus Brocadia sp. Ega_18-Q3-R5-49_MAXAC.112v2
KEGG pathway broc00627
Organism: Candidatus Brocadia sp. Ega_18-Q3-R5-49_MAXAC.112v2 (Prokaryotes > Bacteria > Planctomycetota > Brocadia)
Derived from the reference map by orthology, which does not show that the pathway is active here.
Class: Metabolism > Xenobiotics biodegradation and metabolism

Reactions
Benzoyl phosphate => Benzoate. Benzoyl phosphate + H2O <=> Benzoate + Orthophosphate (R01421, EC 3.6.1.7). Catalysed by acylphosphatase: IPI25_00995.
Phenol => 4-Hydroxybenzoate. 4-Hydroxybenzoate <=> Phenol + CO2 (R01238, EC 4.1.1.61). Catalysed by flavin prenyltransferase: IPI25_07445; 4-hydroxybenzoate decarboxylase subunit C: IPI25_01375.
